Methylamine degradation in Dankookia rubra

Class: One-carbon metabolism. Proteins placed by automatic annotation (unreviewed entries).

Other members. Genes: E2C06_07945 (A0A4R5QIR3)
